nonaprenyl diphosphate biosynthesis II

Organism: Amaranthus hypochondriacus
Source: AhypochondriacusCyc enzyme list, placed on PMN pathways by enzyme name (computationally predicted pathway/genome database)

Identifier: PWY-6520
Synonyms: solanesyl diphosphate biosynthesis; solanesyl pyrophosphate biosynthesis
Pathway class: Polyprenyl Biosynthesis
Linked pathways: (2E,6E)-farnesyl diphosphate -> trans, trans-farnesyl diphosphate biosynthesis
Evidence in the reference record: computational

Summary (from the reference record of this pathway):
Isoprenoids are among the most diverse and widely distributed natural compounds. They include both essential products (sterols, quinones, prenylated proteins, chlorophylls) and secondary metabolites (plant terpenoids and hormones) [PMID 15024605]. In this pathway all-trans-geranyl-geranyl diphosphate and multiple units of isopentenyl diphosphate (IPP) undergo a series of polymerizations to form a polyisoprenoid chain of nine units, known as all-trans-nonaprenyl diphosphate or solanesyl diphosphate. In most organisms, the enzyme that adds the isoprenyl units to form all-trans-nonaprenyl diphosphate prefers geranyl diphosphate, as described in nonaprenyl diphosphate biosynthesis I. However, the enzymes found in Arabidopsis thaliana were shown to prefer all-trans-geranyl-geranyl diphosphate [PMID 12437513]. Additional isoprenoid units are added to a maximal length that is determined by the specific synthase. Most organisms generate polyprenyl chains of predominantly one length. Once completed, the polyprenyl chain is incorporated into other molecules, such as quinones. However, the enzyme that attaches the polyprenyl chain to the quinone precursor molecule does not have a preference towards a particular length. Thus, the length of the polyprenyl chain in the mature quinone molecule is determined by the predominant polyprenyl diphosphate synthase enzyme of the organism. Quinones with nine isoprenyl units in the side chains are very common. They are the predominant form of plastoquinones, found in green plants and cyanobacteria, and are the major quinones in some large Gram-negative and Gram-positive genera, including the Pseudomonads and the Streptococci. Nine-isoprenyl quinones are also found in many animals, including the rat. Arabidopsis thaliana col possesses two alleles of solanesyl diphosphate synthases - SPS2 supplies the precursor of the plastoquinone side-chain, while SPS1 contributes to the biosynthesis of the ubiquinone side-chain [PMID 15784989]. A third view of the pathway (PWY-5805-ARA) shows FPP as the starting compound and explicitly depicts the intermediate compounds.

Steps:
1. geranylgeranyl diphosphate + 5 3-methylbut-3-en-1-yl diphosphate => all-trans-nonaprenyl diphosphate + 5 diphosphate (EC 2.5.1.85; RXN-11486)
   enzyme: geranylgeranyl-diphosphate all-trans-nonaprenyl diphosphate synthase, encoded by AH007965

Genes (1): AH007965
